Biotin metabolism - Trichoplax adhaerens (placozoan)
KEGG pathway tad00780
Organism: Trichoplax adhaerens (placozoan) (Eukaryotes > Animals > other Eumetazoa > Placozoans)
Projected from a reference pathway through KEGG orthologs, so not all of it need apply to this organism.
Class: Metabolism > Metabolism of cofactors and vitamins

Reactions
* Malonyl-[acp] methyl ester => 3-Ketoglutaryl-[acp] methyl ester. Malonyl-[acp] methyl ester + Malonyl-[acyl-carrier protein] <=> 3-Ketoglutaryl-[acp] methyl ester + CO2 + Acyl-carrier protein (R10115, EC 2.3.1.179). Catalysed by 3-oxoacyl-[acyl-carrier-protein] synthase II: TRIADDRAFT_21737.
* Glutaryl-[acp] methyl ester => 3-Ketopimeloyl-[acp] methyl ester. Glutaryl-[acp] methyl ester + Malonyl-[acyl-carrier protein] <=> 3-Ketopimeloyl-[acp] methyl ester + CO2 + Acyl-carrier protein (R10119, EC 2.3.1.179). Catalysed by 3-oxoacyl-[acyl-carrier-protein] synthase II: TRIADDRAFT_21737.
